One subsystem of 16bestgem Ascophyllum nodosum MALE, a genome-scale metabolic model of Ascophyllum nodosum: 5 reactions and 17 genes.

- 2 ATP + hydrogencarbonate + ammonium → phosphate + 2 H+ + 2 ADP + carbamoyl phosphate in the cytosol. carbamoyl-phosphate synthase (ammonia), encoded by (A_nodosum_M_contig642_42_10) or (A_nodosum_M_contig37_24_2) or (A_nodosum_M_contig7190_5_1) or (A_nodosum_M_contig7190_3_1) or (A_nodosum_M_contig7190_2_1) or (A_nodosum_M_contig7190_4_1) or (A_nodosum_M_contig7190_1_1).
- L-ornithine + carbamoyl phosphate ⇌ H+ + L-citrulline + phosphate in the cytosol. Carbamoyl-phosphate:L-ornithine carbamoyltransferase, encoded by (A_nodosum_M_contig5456_1_4 and A_nodosum_M_contig1424_1_4) or (A_nodosum_M_contig68_108_1) or (A_nodosum_M_contig5456_1_4).
- L-aspartate + L-citrulline + ATP → H+ + L-arginino-succinate + diphosphate + AMP in the cytosol. L-Citrulline:L-aspartate ligase (AMP-forming), encoded by A_nodosum_M_contig726_13_1.
- L-arginino-succinate ⇌ L-arginine + fumarate in the cytosol. N-(L-Argininosuccinate) arginie-lyase, encoded by A_nodosum_M_contig35_25_1.
- H2O + L-arginine ⇌ urea + L-ornithine in the cytosol. L-Arginine amidinohydrolase, encoded by (A_nodosum_M_contig51_36_1) or (A_nodosum_M_contig315_17_2) or (A_nodosum_M_contig497_11_2) or (A_nodosum_M_contig16_56_1) or (A_nodosum_M_contig185_16_3).

Subsystem: urea cycle